A KEGG organism pathway
Organism: Pectobacterium parmentieri RNS 08-42-1A (Prokaryotes > Bacteria > Enterobacteria > Pectobacterium)
Projected from a reference pathway through KEGG orthologs, so not all of it need apply to this organism.

Reaction sequence 1:
1) L-Glutamate => N-Acetyl-L-glutamate. Acetyl-CoA + L-Glutamate <=> CoA + N-Acetyl-L-glutamate (R00259, EC 2.3.1.1). Catalysed by amino-acid N-acetyltransferase: A8F97_01725.
2) N-Acetyl-L-glutamate => N-Acetyl-L-glutamate 5-phosphate. ATP + N-Acetyl-L-glutamate <=> ADP + N-Acetyl-L-glutamate 5-phosphate (R02649, EC 2.7.2.8). Catalysed by acetylglutamate kinase: A8F97_20200.
3) N-Acetyl-L-glutamate 5-phosphate => N-Acetyl-L-glutamate 5-semialdehyde. N-Acetyl-L-glutamate 5-semialdehyde + Orthophosphate + NADP+ <=> N-Acetyl-L-glutamate 5-phosphate + NADPH + H+ (R03443, EC 1.2.1.38). Catalysed by N-acetyl-gamma-glutamyl-phosphate reductase: A8F97_20195.
4) N-Acetyl-L-glutamate 5-semialdehyde => N-Acetylornithine. N-Acetylornithine + 2-Oxoglutarate <=> N-Acetyl-L-glutamate 5-semialdehyde + L-Glutamate (R02283, EC 2.6.1.11). Catalysed by acetylornithine/N-succinyldiaminopimelate aminotransferase: argD (A8F97_21325).
5) N-Acetylornithine => L-Ornithine. N-Acetylornithine + H2O <=> Acetate + L-Ornithine (R00669, EC 3.5.1.16). Catalysed by acetylornithine deacetylase: A8F97_20190.

Reaction sequence 2:
1) Carbamoyl phosphate + L-Ornithine => L-Citrulline. Carbamoyl phosphate + L-Ornithine <=> Orthophosphate + L-Citrulline (R01398, EC 2.1.3.3). Catalysed by ornithine carbamoyltransferase: A8F97_16315.
2) L-Citrulline + L-Aspartate => N-(L-Arginino)succinate. ATP + L-Citrulline + L-Aspartate <=> AMP + Diphosphate + N-(L-Arginino)succinate (R01954, EC 6.3.4.5). Catalysed by argininosuccinate synthase: A8F97_19300.
3) N-(L-Arginino)succinate => L-Arginine + Fumarate. N-(L-Arginino)succinate <=> Fumarate + L-Arginine (R01086, EC 4.3.2.1). Catalysed by argininosuccinate lyase: A8F97_20205.

Reaction sequence 3 (genes listed for only part of it):
1) Ammonia => L-Glutamine. ATP + L-Glutamate + Ammonia <=> ADP + Orthophosphate + L-Glutamine (R00253, EC 6.3.1.2). Catalysed by glutamine synthetase: A8F97_18935.
2) L-Glutamine => Carbamoyl phosphate. 2 ATP + L-Glutamine + HCO3- + H2O <=> 2 ADP + Orthophosphate + L-Glutamate + Carbamoyl phosphate (R00575, EC 6.3.5.5). Catalysed by carbamoyl-phosphate synthase large subunit: A8F97_22285; carbamoyl-phosphate synthase small subunit: A8F97_22280.
3) Carbamoyl phosphate => L-Citrulline. Reaction R01398 (A8F97_16315), as in step 1 of reaction sequence 2.
4) L-Citrulline => N-(L-Arginino)succinate. Reaction R01954 (A8F97_19300), as in step 2 of reaction sequence 2.
5) N-(L-Arginino)succinate => L-Arginine. Reaction R01086 (A8F97_20205), as in step 3 of reaction sequence 2.
6) L-Arginine => CO2 + Ammonia. Reaction R13308. No gene is listed for this step.

Further reactions:
* N-Acetyl-L-citrulline => L-Citrulline. N-Acetyl-L-citrulline + H2O <=> Acetate + L-Citrulline (R09107, EC 3.5.1.16). Catalysed by acetylornithine deacetylase: A8F97_20190.
* L-Glutamate <=> Ammonia. L-Glutamate + NADP+ + H2O <=> 2-Oxoglutarate + Ammonia + NADPH + H+ (R00248, EC 1.4.1.4). Catalysed by glutamate dehydrogenase (NADP+): A8F97_19040.
* L-Glutamine => Ammonia. L-Glutamine + H2O <=> L-Glutamate + Ammonia (R00256, EC 6.3.5.5). Catalysed by carbamoyl-phosphate synthase large subunit: A8F97_22285; carbamoyl-phosphate synthase small subunit: A8F97_22280.
* Urea <=> Urea-1-carboxylate. ATP + Urea + HCO3- <=> ADP + Orthophosphate + Urea-1-carboxylate (R00774, EC 6.3.4.6). Catalysed by urea/guanidine carboxylase: A8F97_05245, A8F97_06140.
* Urea-1-carboxylate => CO2. Urea-1-carboxylate + H2O <=> 2 CO2 + 2 Ammonia (R00005, EC 3.5.1.54). Catalysed by allophanate hydrolase: A8F97_06135.
* 2-Oxoglutarate => L-Glutamate. L-Alanine + 2-Oxoglutarate <=> Pyruvate + L-Glutamate (R00258, EC 2.6.1.2). Catalysed by alanine-synthesizing transaminase: A8F97_11310.
* 2-Oxoglutarate => L-Glutamate. L-Aspartate + 2-Oxoglutarate <=> Oxaloacetate + L-Glutamate (R00355, EC 2.6.1.1). Catalysed by aspartate aminotransferase: A8F97_08580.

Compounds on the reference map, across all species:
CO2; Ammonia; L-Glutamate; 2-Oxoglutarate; L-Aspartate; L-Arginine; L-Glutamine; L-Ornithine; Urea; Fumarate; Carbamoyl phosphate; L-Citrulline; N-Acetylornithine; N-Acetyl-L-glutamate; Urea-1-carboxylate; N-Acetyl-L-glutamate 5-semialdehyde; N-(L-Arginino)succinate; N-Acetyl-L-glutamate 5-phosphate; N-Acetyl-L-citrulline; LysW-L-glutamate; LysW-L-glutamyl 5-phosphate; LysW-L-glutamate 5-semialdehyde; LysW-L-ornithine

Name of this pathway: Arginine biosynthesis - Pectobacterium parmentieri RNS 08-42-1A
KEGG pathway ppar00220
Class: Metabolism > Amino acid metabolism

Modules complete in this genome:
* Ornithine biosynthesis, glutamate => ornithine (M00028)
* Arginine biosynthesis, ornithine => arginine (M00844)

Related pathways:
* Citrate cycle (TCA cycle); Pyrimidine metabolism; Alanine, aspartate and glutamate metabolism; Arginine and proline metabolism; D-Amino acid metabolism; Nitrogen metabolism
